Oxidoreductases: acting on phosphorus or arsenic in donors (EC 1.20) in the metabolic network maranas_iVS941_2 of Methanosarcina acetivorans (strain ATCC 35395 / DSM 2834 / JCM 12185 / C2A)

- glutharedoxin:arsenate oxidoreductase (R05747): arsenite(3-) + glutaredoxin disulfide <=> arsenate + glutaredoxin [cytoplasm]. EC 1.20.4.1
